CDP-diacylglycerol biosynthesis in Blastomonas ursincola

Class: Phospholipid metabolism. Proteins placed by automatic annotation (unreviewed entries).

Sub-pathway: CDP-diacylglycerol from sn-glycerol 3-phosphate
Step 3 of 3: phosphatidate cytidylyltransferase (EC 2.7.7.41). Genes: FG486_13975 (A0A7V8RFI5)
  a 1,2-diacyl-sn-glycero-3-phosphate + CTP + H(+) = a CDP-1,2-diacyl-sn-glycerol + diphosphate [RHEA:16229]
